Alpha-ribazole biosynthesis in Marinobacter salinexigens

Class: Nucleoside biosynthesis. Proteins placed by automatic annotation (unreviewed entries).

Sub-pathway: alpha-ribazole from 5,6-dimethylbenzimidazole
Step 1 of 2: nicotinate-nucleotide--dimethylbenzimidazole phosphoribosyltransferase (EC 2.4.2.21). Genes: cobT (FWJ25_08980, A0A5B0VK72)
  5,6-dimethylbenzimidazole + nicotinate beta-D-ribonucleotide = alpha-ribazole 5'-phosphate + nicotinate + H(+) [RHEA:11196]
